Regulon: Ciclev10012285m.g targets
Species: Citrus clementina
Database: PlantRegMap
Method: promoter scan with the factor's binding motif, no further support

Genes with the motif in their promoter (440):
Ciclev10000021m.g, Ciclev10000119m.g, Ciclev10000138m.g, Ciclev10000176m.g, Ciclev10000313m.g, Ciclev10000345m.g, Ciclev10000348m.g, Ciclev10000433m.g, Ciclev10000438m.g, Ciclev10000532m.g, Ciclev10000558m.g, Ciclev10000605m.g, Ciclev10000794m.g, Ciclev10001020m.g, Ciclev10001059m.g, Ciclev10001115m.g, Ciclev10001154m.g, Ciclev10001718m.g, Ciclev10001719m.g, Ciclev10001722m.g, Ciclev10001723m.g, Ciclev10001729m.g, Ciclev10001849m.g, Ciclev10001855m.g, Ciclev10001873m.g,
Ciclev10002029m.g, Ciclev10002376m.g, Ciclev10002401m.g, Ciclev10002575m.g, Ciclev10002687m.g, Ciclev10002689m.g, Ciclev10002702m.g, Ciclev10002752m.g, Ciclev10002831m.g, Ciclev10002963m.g, Ciclev10003241m.g, Ciclev10003242m.g, Ciclev10003257m.g, Ciclev10003259m.g, Ciclev10003333m.g, Ciclev10003481m.g, Ciclev10003532m.g, Ciclev10003544m.g, Ciclev10003740m.g, Ciclev10003886m.g, Ciclev10003990m.g, Ciclev10004121m.g, Ciclev10004197m.g, Ciclev10004253m.g, Ciclev10004347m.g,
Ciclev10004422m.g, Ciclev10004462m.g, Ciclev10004474m.g, Ciclev10004524m.g, Ciclev10004620m.g, Ciclev10004901m.g, Ciclev10004931m.g, Ciclev10004988m.g, Ciclev10005071m.g, Ciclev10005143m.g, Ciclev10005170m.g, Ciclev10005198m.g, Ciclev10005283m.g, Ciclev10005334m.g, Ciclev10005342m.g, Ciclev10005565m.g, Ciclev10005631m.g, Ciclev10005734m.g, Ciclev10006092m.g, Ciclev10006202m.g, Ciclev10006337m.g, Ciclev10006350m.g, Ciclev10006479m.g, Ciclev10006504m.g, Ciclev10006608m.g,
Ciclev10006646m.g, Ciclev10006668m.g, Ciclev10006681m.g, Ciclev10006689m.g, Ciclev10006774m.g, Ciclev10006786m.g, Ciclev10006819m.g, Ciclev10006850m.g, Ciclev10006863m.g, Ciclev10006880m.g, Ciclev10006888m.g, Ciclev10007027m.g, Ciclev10007052m.g, Ciclev10007190m.g, Ciclev10007232m.g, Ciclev10007414m.g, Ciclev10007494m.g, Ciclev10007732m.g, Ciclev10007841m.g, Ciclev10007859m.g, Ciclev10007883m.g, Ciclev10008058m.g, Ciclev10008076m.g, Ciclev10008372m.g, Ciclev10008490m.g,
Ciclev10008617m.g, Ciclev10008813m.g, Ciclev10008890m.g, Ciclev10008999m.g, Ciclev10009070m.g, Ciclev10009151m.g, Ciclev10009170m.g, Ciclev10009203m.g, Ciclev10009229m.g, Ciclev10009243m.g, Ciclev10009248m.g, Ciclev10009386m.g, Ciclev10009697m.g, Ciclev10009788m.g, Ciclev10009804m.g, Ciclev10009900m.g, Ciclev10010065m.g, Ciclev10010071m.g, Ciclev10010112m.g, Ciclev10010117m.g, Ciclev10010170m.g, Ciclev10010185m.g, Ciclev10010242m.g, Ciclev10010251m.g, Ciclev10010275m.g,
Ciclev10010362m.g, Ciclev10010412m.g, Ciclev10010531m.g, Ciclev10010717m.g, Ciclev10010769m.g, Ciclev10010796m.g, Ciclev10010826m.g, Ciclev10010827m.g, Ciclev10011048m.g, Ciclev10011217m.g, Ciclev10011234m.g, Ciclev10011334m.g, Ciclev10011574m.g, Ciclev10011576m.g, Ciclev10011854m.g, Ciclev10011964m.g, Ciclev10012232m.g, Ciclev10012489m.g, Ciclev10012644m.g, Ciclev10012792m.g, Ciclev10012912m.g, Ciclev10012924m.g, Ciclev10012978m.g, Ciclev10013013m.g, Ciclev10013033m.g,
Ciclev10013360m.g, Ciclev10013386m.g, Ciclev10013407m.g, Ciclev10013452m.g, Ciclev10013481m.g, Ciclev10013497m.g, Ciclev10013525m.g, Ciclev10013544m.g, Ciclev10013561m.g, Ciclev10013577m.g, Ciclev10013586m.g, Ciclev10013628m.g, Ciclev10013643m.g, Ciclev10013668m.g, Ciclev10013886m.g, Ciclev10013904m.g, Ciclev10014123m.g, Ciclev10014164m.g, Ciclev10014190m.g, Ciclev10014207m.g, Ciclev10014230m.g, Ciclev10014243m.g, Ciclev10014254m.g, Ciclev10014411m.g, Ciclev10014413m.g,
Ciclev10014433m.g, Ciclev10014620m.g, Ciclev10014856m.g, Ciclev10014929m.g, Ciclev10015019m.g, Ciclev10015052m.g, Ciclev10015241m.g, Ciclev10015244m.g, Ciclev10015254m.g, Ciclev10015266m.g, Ciclev10015333m.g, Ciclev10015364m.g, Ciclev10015367m.g, Ciclev10015597m.g, Ciclev10015668m.g, Ciclev10015702m.g, Ciclev10015871m.g, Ciclev10015936m.g, Ciclev10016413m.g, Ciclev10016511m.g, Ciclev10016735m.g, Ciclev10016805m.g, Ciclev10016816m.g, Ciclev10016846m.g, Ciclev10016869m.g,
Ciclev10017011m.g, Ciclev10017101m.g, Ciclev10017138m.g, Ciclev10017161m.g, Ciclev10017189m.g, Ciclev10017323m.g, Ciclev10017333m.g, Ciclev10017345m.g, Ciclev10017346m.g, Ciclev10017431m.g, Ciclev10017444m.g, Ciclev10017554m.g, Ciclev10017606m.g, Ciclev10017608m.g, Ciclev10017728m.g, Ciclev10017745m.g, Ciclev10017761m.g, Ciclev10017772m.g, Ciclev10017781m.g, Ciclev10017859m.g, Ciclev10017872m.g, Ciclev10017977m.g, Ciclev10017997m.g, Ciclev10018090m.g, Ciclev10018152m.g,
Ciclev10018165m.g, Ciclev10018241m.g, Ciclev10018263m.g, Ciclev10018271m.g, Ciclev10018420m.g, Ciclev10018840m.g, Ciclev10018853m.g, Ciclev10018925m.g, Ciclev10019003m.g, Ciclev10019079m.g, Ciclev10019238m.g, Ciclev10019416m.g, Ciclev10019566m.g, Ciclev10019739m.g, Ciclev10019786m.g, Ciclev10019814m.g, Ciclev10019830m.g, Ciclev10019860m.g, Ciclev10020275m.g, Ciclev10020328m.g, Ciclev10020693m.g, Ciclev10020876m.g, Ciclev10021278m.g, Ciclev10021392m.g, Ciclev10021469m.g,
Ciclev10021502m.g, Ciclev10021628m.g, Ciclev10021832m.g, Ciclev10021867m.g, Ciclev10021899m.g, Ciclev10021916m.g, Ciclev10021974m.g, Ciclev10022060m.g, Ciclev10022129m.g, Ciclev10022254m.g, Ciclev10022380m.g, Ciclev10022652m.g, Ciclev10022680m.g, Ciclev10022733m.g, Ciclev10022751m.g, Ciclev10022776m.g, Ciclev10022877m.g, Ciclev10022897m.g, Ciclev10022968m.g, Ciclev10023105m.g, Ciclev10023227m.g, Ciclev10023256m.g, Ciclev10023287m.g, Ciclev10023336m.g, Ciclev10023379m.g,
Ciclev10023429m.g, Ciclev10023447m.g, Ciclev10023490m.g, Ciclev10023507m.g, Ciclev10023653m.g, Ciclev10023675m.g, Ciclev10023693m.g, Ciclev10023728m.g, Ciclev10023791m.g, Ciclev10023930m.g, Ciclev10023938m.g, Ciclev10023988m.g, Ciclev10024014m.g, Ciclev10024025m.g, Ciclev10024163m.g, Ciclev10024197m.g, Ciclev10024379m.g, Ciclev10024521m.g, Ciclev10024574m.g, Ciclev10024618m.g, Ciclev10024626m.g, Ciclev10024632m.g, Ciclev10024671m.g, Ciclev10024687m.g, Ciclev10025073m.g,
Ciclev10025166m.g, Ciclev10025279m.g, Ciclev10025330m.g, Ciclev10025338m.g, Ciclev10025375m.g, Ciclev10025408m.g, Ciclev10025431m.g, Ciclev10025492m.g, Ciclev10025609m.g, Ciclev10025630m.g, Ciclev10025679m.g, Ciclev10025742m.g, Ciclev10025866m.g, Ciclev10026034m.g, Ciclev10026089m.g, Ciclev10026110m.g, Ciclev10026133m.g, Ciclev10026239m.g, Ciclev10026324m.g, Ciclev10026439m.g, Ciclev10026468m.g, Ciclev10026517m.g, Ciclev10026686m.g, Ciclev10026725m.g, Ciclev10026750m.g,
Ciclev10026803m.g, Ciclev10026806m.g, Ciclev10026853m.g, Ciclev10026870m.g, Ciclev10026917m.g, Ciclev10026940m.g, Ciclev10026947m.g, Ciclev10027088m.g, Ciclev10027090m.g, Ciclev10027183m.g, Ciclev10027218m.g, Ciclev10027247m.g, Ciclev10027291m.g, Ciclev10027348m.g, Ciclev10027423m.g, Ciclev10027463m.g, Ciclev10027560m.g, Ciclev10027598m.g, Ciclev10027607m.g, Ciclev10027611m.g, Ciclev10027627m.g, Ciclev10027660m.g, Ciclev10027775m.g, Ciclev10027846m.g, Ciclev10027882m.g,
Ciclev10027957m.g, Ciclev10027982m.g, Ciclev10028001m.g, Ciclev10028036m.g, Ciclev10028137m.g, Ciclev10028205m.g, Ciclev10028418m.g, Ciclev10028502m.g, Ciclev10028503m.g, Ciclev10028540m.g, Ciclev10028623m.g, Ciclev10028640m.g, Ciclev10028644m.g, Ciclev10028828m.g, Ciclev10028942m.g, Ciclev10028990m.g, Ciclev10029277m.g, Ciclev10029278m.g, Ciclev10029419m.g, Ciclev10029464m.g, Ciclev10029509m.g, Ciclev10029664m.g, Ciclev10029713m.g, Ciclev10029714m.g, Ciclev10029776m.g,
Ciclev10029784m.g, Ciclev10029934m.g, Ciclev10029976m.g, Ciclev10029985m.g, Ciclev10030138m.g, Ciclev10030159m.g, Ciclev10030171m.g, Ciclev10030205m.g, Ciclev10030213m.g, Ciclev10030221m.g, Ciclev10030274m.g, Ciclev10030366m.g, Ciclev10030367m.g, Ciclev10030439m.g, Ciclev10030465m.g, Ciclev10030492m.g, Ciclev10030552m.g, Ciclev10030667m.g, Ciclev10030693m.g, Ciclev10030798m.g, Ciclev10030946m.g, Ciclev10030998m.g, Ciclev10031022m.g, Ciclev10031156m.g, Ciclev10031219m.g,
Ciclev10031262m.g, Ciclev10031268m.g, Ciclev10031313m.g, Ciclev10031442m.g, Ciclev10031447m.g, Ciclev10031500m.g, Ciclev10031648m.g, Ciclev10031692m.g, Ciclev10031724m.g, Ciclev10031911m.g, Ciclev10031956m.g, Ciclev10031999m.g, Ciclev10032209m.g, Ciclev10032274m.g, Ciclev10032288m.g, Ciclev10032331m.g, Ciclev10032370m.g, Ciclev10032381m.g, Ciclev10032423m.g, Ciclev10032496m.g, Ciclev10032624m.g, Ciclev10032900m.g, Ciclev10032970m.g, Ciclev10033013m.g, Ciclev10033194m.g,
Ciclev10033243m.g, Ciclev10033260m.g, Ciclev10033302m.g, Ciclev10033478m.g, Ciclev10033511m.g, Ciclev10033520m.g, Ciclev10033529m.g, Ciclev10033538m.g, Ciclev10033598m.g, Ciclev10033599m.g, Ciclev10033689m.g, Ciclev10033776m.g, Ciclev10033833m.g, Ciclev10033872m.g, Ciclev10033996m.g
